Nutrient uptake > phosphorus assimilation > phosphate signalling > regulatory protein (SPX)
Eragrostis curvula, MapMan bin assignment (PLAZA 5.0)

Identifier: 25.3.1.2
Parent bin: Nutrient uptake > phosphorus assimilation > phosphate signalling

Genes assigned to this bin (11):
EJB05_24746, EJB05_51804, EJB05_22587, EJB05_03290, EJB05_15852, EJB05_03759, EJB05_51994, EJB05_22586, EJB05_06154, EJB05_15834, EJB05_41467
